Organism: Tricholaema leucomelas. Proteins placed by automatic annotation (unreviewed entries).

Member: NADP-retinol dehydrogenase (EC 1.1.1.300). Genes: Rdh10 (TRILEU_R02676, A0A852IGN8)
  all-trans-retinol + NADP(+) = all-trans-retinal + NADPH + H(+) [RHEA:25033]

Pathway: retinol metabolism (cofactor metabolism) in Tricholaema leucomelas.
